# Amino acid metabolism > degradation > gamma-aminobutyrate (GABA) > succinate formation > NAD-dependent succinic semialdehyde dehydrogenase

Organism: Aquilegia oxysepala
Source: MapMan bin assignment (PLAZA 5.0)

Genes assigned to this bin (1):
- Aqoxy1G01365

Identifier: 4.2.2.2.1
Parent bin: Amino acid metabolism > degradation > gamma-aminobutyrate (GABA) > succinate formation
